Arachidonic acid metabolism in Naumovozyma dairenensis (strain ATCC 10597 / BCRC 20456 / CBS 421 / NBRC 0211 / NRRL Y-12639)
Subsystem of Path2Models BMID000000142066, a genome-scale metabolic model of Naumovozyma dairenensis (strain ATCC 10597 / BCRC 20456 / CBS 421 / NBRC 0211 / NRRL Y-12639). It holds 5 reactions and 4 genes.
The model assigns no subsystems; reactions are grouped by the KEGG pathway of their KEGG reaction, so a group may be only a fragment of its pathway. Arrows are two-way because the pipeline did not curate directions.

reaction | equation | compartment | EC | gene rule | PMID
MNXR17089_i: Glutathione: 15-HPETE oxidoreductase | 15(S)-HPETE(1-) + 2 glutathione <=> glutathione disulfide(2-) + H2O + 15(S)-HETE(1-) | intracellular | 1.11.1.9 | NDAI0D02480 | -
MNXR60350_i: Glutathione: 5-HPETE oxidoreductase | 2 glutathione + 5(S)-HPTE <=> glutathione disulfide(2-) + H2O + 5-hydroxy-6E,8Z,11Z,14Z-icosatetraenoate | intracellular | 1.11.1.9 | NDAI0D02480 | -
MNXR48431_i: Phosphatidylcholine 2-acylhydrolase | arachidonate + 1-acylglycerophosphocholine <=> a 1,2-diacyl-sn-glycero-3-phosphocholine + H2O | intracellular | 3.1.1.4 | TGL4 | -
MNXR3340_i: (7E,9E,11Z,14Z)-(5S,6S)-5,6-Epoxyicosa-7,9,11,14-tetraenoate hydrolase | H2O + leukotriene A4(1-) <=> leukotriene B4(1-) | intracellular | 3.3.2.6 | LAP2 | -
MNXR59551_i: (5-Glutamyl)-peptide:amino-acid 5-glutamyltransferase | H(+) + an L-amino acid + leukotriene C4 <=> 5-L-glutamyl amino acid + leukotriene D4 | intracellular | 2.3.2.2 | ECM38 | -

Genes: NDAI0D02480, TGL4, LAP2, ECM38